Pathway: Tyrosine metabolism - Enterococcus sp. SB12
KEGG pathway enq00350
Organism: Enterococcus sp. SB12 (Prokaryotes > Bacteria > Bacilli > Enterococcus)
Genes are placed on KEGG's reference pathway by orthology. The organism may not use every step.
Only part of this genome's gene assignments is listed here.
Class: Metabolism > Amino acid metabolism

Reactions:
* 3,4-Dihydroxyphenylethyleneglycol <=> 3,4-Dihydroxymandelaldehyde. 3,4-Dihydroxyphenylethyleneglycol + NAD+ <=> 3,4-Dihydroxymandelaldehyde + NADH + H+ (R04880, EC 1.1.1.1). Catalysed by S-(hydroxymethyl)glutathione dehydrogenase / alcohol dehydrogenase: RBL01_001415; acetaldehyde dehydrogenase / alcohol dehydrogenase: adhE (RBL01_000990).

Other genes on the map:
* tdc (RBL01_001750): tyrosine decarboxylase [K22330; EC 4.1.1.25]
